A KEGG organism pathway
Organism: Paenibacillus borealis (Prokaryotes > Bacteria > Bacilli > Paenibacillus)
Projected from a reference pathway through KEGG orthologs, so not all of it need apply to this organism.

Reaction sequence 1 (genes listed for only part of it):
Step 1: Nitrate => Nitrite. Reaction R00791 or R00794 or R00796 or R00798. No gene is listed for this step.
Step 2: Nitrite => Ammonia. Ammonia + 3 NAD+ + 2 H2O <=> Nitrite + 3 NADH + 3 H+ (R00787, EC 1.7.1.4). Catalysed by nitrite reductase [NAD(P)H] small subunit: PBOR_24840; nitrite reductase [NAD(P)H] large subunit: PBOR_24845. Alternatively: Ammonia + 3 NADP+ + 2 H2O <=> Nitrite + 3 NADPH + 3 H+ (R00789, EC 1.7.1.4). Catalysed by nitrite reductase [NAD(P)H] small subunit: PBOR_24840; nitrite reductase [NAD(P)H] large subunit: PBOR_24845.

Further reactions:
- Nitrogen => Ammonia. 16 ATP + Nitrogen + 8 Reduced ferredoxin + 8 H+ + 16 H2O <=> 16 Orthophosphate + 16 ADP + 8 Oxidized ferredoxin + 2 Ammonia + Hydrogen (R05185, EC 1.18.6.1). Catalysed by nitrogenase delta subunit: PBOR_14140; nitrogenase molybdenum-iron protein alpha chain: PBOR_14135, PBOR_20655, PBOR_29345; nitrogenase iron protein NifH: nifH (PBOR_14130), PBOR_20685, nifH (PBOR_29350); nitrogenase molybdenum-iron protein beta chain: PBOR_14145, PBOR_20650, PBOR_29340.
- Ammonia => L-Glutamine. ATP + L-Glutamate + Ammonia <=> ADP + Orthophosphate + L-Glutamine (R00253, EC 6.3.1.2). Catalysed by glutamine synthetase: PBOR_10690, PBOR_20385.
- L-Glutamate <=> Ammonia. L-Glutamate + NADP+ + H2O <=> 2-Oxoglutarate + Ammonia + NADPH + H+ (R00248, EC 1.4.1.13, 1.4.1.4). Catalysed by glutamate dehydrogenase (NADP+): PBOR_16610; glutamate synthase (NADPH) large chain: PBOR_05755; glutamate synthase (NADPH) small chain: PBOR_01795, PBOR_20175.
- L-Glutamine => L-Glutamate. 2 L-Glutamate + NADP+ <=> L-Glutamine + 2-Oxoglutarate + NADPH + H+ (R00114, EC 1.4.1.13). Catalysed by glutamate synthase (NADPH) large chain: PBOR_05755; glutamate synthase (NADPH) small chain: PBOR_01795, PBOR_20175.
- CO2 => HCO3-. HCO3- + H+ <=> CO2 + H2O (R10092, EC 4.2.1.1). Catalysed by carbonic anhydrase: PBOR_21690; carbonic anhydrase: PBOR_23220.
- Hydroxylamine => Ammonia. Ammonia + NAD+ + H2O <=> Hydroxylamine + NADH + H+ (R00143, EC 1.7.99.1). Catalysed by hydroxylamine reductase: PBOR_34600.

Compounds on the reference map, across all species:
Oxygen; CO2; Ammonia; L-Glutamate; Formate; L-Glutamine; Nitrite; Carbamoyl phosphate; Hydroxylamine; Nitrate; HCO3-; Formamide; Nitric oxide; Nitrogen; Nitrile; Nitrous oxide; Cyanate; Carbamate; Hydrazine; Nitroalkane

This pathway is Nitrogen metabolism - Paenibacillus borealis.
KEGG pathway pbd00910
Class: Metabolism > Energy metabolism

The biological process of the nitrogen cycle is a complex interplay among different microorganisms catalyzing different reactions, where nitrogen is found in various oxidation states ranging from +5 in nitrate to -3 in ammonia. The core nitrogen cycle involves four reduction pathways and two oxidation pathways. Nitrogen fixation is the process of reducing atmospheric molecular nitrogen to ammonia, a biologically useful reduced form incorporated into amino acids and other vital compounds. The ability of fixing atmospheric nitrogen by the nitrogenase enzyme complex is present in restricted prokaryotes (diazotrophs). The other reduction pathways are assimilatory nitrate reduction and dissimilatory nitrate reduction both for conversion to ammonia, and denitrification. Denitrification is a respiration in which nitrate or nitrite is reduced as a terminal electron acceptor under low oxygen or anoxic conditions, producing gaseous nitrogen compounds (N2, NO and N2O) to the atmosphere. The two oxidation pathways are nitrification and anaerobic ammonium oxidation (anammox). Nitrification is the oxidation of ammonia (NH3) with oxygen into nitrite followed by the oxidation of nitrite into nitrate. The first step is performed by ammonia-oxidizing microorganisms (e.g., Nitrosomonas and Nitrosococcus) and the second step by nitrite-oxidizing microorganisms (e.g., Nitrobacter). Anammox is a biochemical process of oxidizing ammonium (NH4+) into dinitrogen gas (N2) using nitrite as an electron acceptor. It occurs in the anammoxosome, a membrane bound compartment inside the cytoplasm, of anammox bacteria (e.g., Planctomycetes).

Modules complete in this genome:
- Nitrogen fixation, nitrogen => ammonia (M00175)

Related pathways:
- Arginine biosynthesis; Alanine, aspartate and glutamate metabolism; Cyanoamino acid metabolism; Glyoxylate and dicarboxylate metabolism; Methane metabolism; Other carbon fixation pathways
